EMBL GEMs Hahella ganghwensis DSM 17046: Citric Acid Cycle
Organism: Hahella ganghwensis DSM 17046
14 reactions and 19 genes.
The model file names no subsystems; reactions are grouped by the subsystem or pathway that their identifiers have in BiGG, VMH, KEGG or MetaCyc, so a group may be only a fragment of its pathway.

reaction | equation | compartment | EC | gene rule | PMID
Oxoglutarate dehydrogenase (dihydrolipoamide S-succinyltransferase) | CoA + S Succinyldihydrolipoamide -> Succinyl-CoA + Dihydrolipoamide | cytosol | 2.3.1.61 | WP_020409433.1 | -
Succinyl-CoA synthetase (ADP-forming) | ATP + CoA + Succinate <-> ADP + Phosphate + Succinyl-CoA | cytosol | 6.2.1.5 | WP_020409435.1 and WP_020409436.1 | -
Fumarase | Fumarate + H2O <-> L-Malate | cytosol | 4.2.1.2 | WP_020406774.1 or WP_020409224.1 | -
Malate dehydrogenase | L-Malate + NAD+ <-> H+ + NADH + Oxaloacetate | cytosol | 1.1.1.37 | WP_020410418.1 | -
Citrate synthase | Acetyl-CoA + H2O + Oxaloacetate -> Citrate + CoA + H+ | cytosol | 2.3.3.3 | WP_020409427.1 | -
Aconitase | Citrate <-> Isocitrate | cytosol | 4.2.1.3 | WP_020409065.1 or WP_020409383.1 | -
Aconitase (half-reaction B, Isocitrate hydro-lyase) | Cis-Aconitate + H2O <-> Isocitrate | cytosol | 4.2.1.3 | WP_020409065.1 or WP_020409383.1 | -
Isocitrate dehydrogenase (NADP) | Isocitrate + NADP+ <-> 2-Oxoglutarate + CO2 + NADPH | cytosol | 1.1.1.42 | WP_020407552.1 or WP_020409735.1 | -
2-Oxogluterate dehydrogenase | 2-Oxoglutarate + CoA + NAD+ -> CO2 + NADH + Succinyl-CoA | cytosol | 2.3.1.61 | WP_020409432.1 and WP_020409433.1 and WP_020409434.1 | -
Aconitase (half-reaction A, Citrate hydro-lyase) | Citrate <-> Cis-Aconitate + H2O | cytosol | 4.2.1.3 | WP_020409065.1 or WP_020409383.1 | -
Citrate lyase | Citrate -> Acetate + Oxaloacetate | cytosol | 4.1.3.6 | WP_020405454.1 | -
Malate dehydrogenase (ubiquinone 8 as acceptor) | L-Malate + Ubiquinone-8 -> Oxaloacetate + Ubiquinol-8 | cytosol | - | WP_026180328.1 | -
Malate dehydrogenase (menaquinone 8 as acceptor) | L-Malate + Menaquinone 8 -> Menaquinol 8 + Oxaloacetate | cytosol | - | WP_026180328.1 | -
Succinate dehydrogenase | FADH2 + Fumarate -> FAD + Succinate | cytosol | 1.3.5.1 | WP_020409429.1 and WP_020409430.1 and WP_020409431.1 and WP_033416774.1 | -

Genes: WP_020409065.1, WP_020409383.1, WP_020409433.1, WP_020409432.1, WP_020409434.1, WP_020405454.1, WP_020409427.1, WP_020406774.1, WP_020409224.1, WP_020407552.1, WP_020409735.1, WP_020410418.1, WP_026180328.1, WP_020409429.1, WP_020409430.1, WP_020409431.1, WP_033416774.1, WP_020409435.1, WP_020409436.1